Organism: Limosa lapponica baueri. Proteins placed by automatic annotation (unreviewed entries).

Sub-pathway: alpha-D-mannose 1-phosphate from D-fructose 6-phosphate
Step 2 of 2: phosphomannomutase (EC 5.4.2.8). Genes: llap_9441 (A0A2I0U2R7), llap_630 (A0A2I0USF0)
  alpha-D-mannose 1-phosphate = D-mannose 6-phosphate [RHEA:11140]

Pathway: GDP-alpha-D-mannose biosynthesis (nucleotide-sugar biosynthesis) in Limosa lapponica baueri.
